23S rRNA modification in Salmonella enterica sub enterica serovar Typhimurium LT2

Genome GCF_000006945.2 (Gammaproteobacteria); 10 of 12 orthologous groups present.

- RlmE, 23S rRNA U2552 (ribose-2'-O)-methylase RlmE/FtsJ (COG0293; EC 2.1.1.166): STM3297 (NP_462208.1, 208 aa)
- RlmF, 23S rRNA A1618 N6-methylase RlmF (COG3129; EC 2.1.1.181): STM0826 (NP_459803.1, 308 aa)
- RlmH, 23S rRNA pseudoU1915 N3-methylase RlmH (COG1576; EC 2.1.1.177): STM0641 (NP_459633.1, 155 aa)
- RlmJ, 23S rRNA A2030 N6-methylase RlmJ (COG2961; EC 2.1.1.266): STM3596 (NP_462497.1, 280 aa)
- RlmK, 23S rRNA G2069 N7-methylase RlmK or C1962 C5-methylase RlmI (COG1092; EC 2.1.1.264): STM1061 (NP_460035.1, 702 aa), STM1080 (NP_460054.1, 403 aa)
- RlmL, 23S rRNA G2445 N2-methylase RlmL (COG0116; EC 2.1.1.173): STM1061 (NP_460035.1, 702 aa)
- RlmM, 23S rRNA C2498 (ribose-2'-O)-methylase RlmM (COG2933; EC 2.1.1.186): STM2980 (NP_461899.1, 366 aa)
- RlmN, 23S rRNA A2503 and tRNA A37 adenine C2-methylase RlmN (COG0820; EC 2.1.1.192): STM2525 (NP_461460.1, 388 aa)
- RlhA, 23S rRNA C2501 and tRNA U34 5'-hydroxylation protein RlhA/YrrN/YrrO (COG0826): STM1604 (NP_460563.1, 654 aa), STM2136 (NP_461080.1, 453 aa), STM3274 (NP_462187.1, 331 aa), STM3275 (NP_462188.3, 298 aa)
- RluA, 23S rRNA- or tRNA-specific pseudouridine synthase RluA (COG0564; EC 5.4.99.28;EC 5.4.99.29): STM0095 (NP_459100.1, 219 aa), STM1187 (NP_460157.1, 319 aa), STM2662 (NP_461593.1, 326 aa), STM2964 (NP_461885.1, 260 aa)
Not found in this genome: MrnC (COG1939), YhaM (COG3481)
